A KEGG organism pathway
Organism: Gracilibacillus salitolerans (Prokaryotes > Bacteria > Bacilli > Gracilibacillus)
Genes are placed on KEGG's reference pathway by orthology. The organism may not use every step.

Reaction sequence 1 (genes listed for only part of it)
Step 1: D-Glucose 1-phosphate => dTDP-glucose. dTTP + D-Glucose 1-phosphate <=> Diphosphate + dTDP-glucose (R02328, EC 2.7.7.24). Catalysed by glucose-1-phosphate thymidylyltransferase: rfbA (GI584_08510), GI584_20130.
Step 2: dTDP-glucose => dTDP-4-oxo-6-deoxy-D-glucose. dTDP-glucose <=> dTDP-4-oxo-6-deoxy-D-glucose + H2O (R06513, EC 4.2.1.46). Catalysed by dTDP-glucose 4,6-dehydratase: rfbB (GI584_08515).
Step 3: dTDP-4-oxo-6-deoxy-D-glucose => dTDP-4-dehydro-beta-L-rhamnose. Reaction R06514. No gene is listed for this step.
Step 4: dTDP-4-dehydro-beta-L-rhamnose => dTDP-L-rhamnose. Reaction R02777. No gene is listed for this step.

Further reactions
- D-Glucose 1-phosphate <=> D-Glucose 6-phosphate (R08639, EC 5.4.2.2). Catalysed by phosphoglucomutase: GI584_21220.
- 1D-myo-Inositol 3-phosphate => myo-Inositol. 1D-myo-Inositol 3-phosphate + H2O <=> myo-Inositol + Orthophosphate (R01187, EC 3.1.3.25). Catalysed by myo-inositol-1(or 4)-monophosphatase: GI584_10270.
- myo-Inositol => 2,4,6/3,5-Pentahydroxycyclohexanone. myo-Inositol + NAD+ <=> 2,4,6/3,5-Pentahydroxycyclohexanone + NADH + H+ (R01183, EC 1.1.1.18). Catalysed by myo-inositol 2-dehydrogenase / D-chiro-inositol 1-dehydrogenase: iolG (GI584_06045).
- D-Glucose => D-Glucose 6-phosphate. ATP + D-Glucose <=> ADP + D-Glucose 6-phosphate (R00299, EC 2.7.1.2). Catalysed by glucokinase: GI584_05320, GI584_06300, GI584_13135.

Compounds on the reference map, across all species
D-Glucose; D-Glucose 6-phosphate; D-Glucose 1-phosphate; myo-Inositol; Streptomycin; dTDP-4-dehydro-beta-L-rhamnose; 2,4,6/3,5-Pentahydroxycyclohexanone; dTDP-glucose; Streptidine 6-phosphate; Streptomycin 6-phosphate; 1-Amino-1-deoxy-scyllo-inositol; Dihydrostreptomycin 6-phosphate; 1-Amino-1-deoxy-scyllo-inositol 4-phosphate; 1-Guanidino-1-deoxy-scyllo-inositol 4-phosphate; 1D-1-Guanidino-3-amino-1,3-dideoxy-scyllo-inositol; dTDP-L-rhamnose; dTDP-L-dihydrostreptose; 1D-myo-Inositol 3-phosphate; 1-Guanidino-1-deoxy-scyllo-inositol; 1D-1-Guanidino-1-deoxy-3-dehydro-scyllo-inositol; O-(1->4)-alpha-L-Dihydrostreptosyl-streptidine 6-phosphate; NDP-N-methyl-L-glucosamine; N1-Amidinostreptamine 6-phosphate; dTDP-4-oxo-6-deoxy-D-glucose

This pathway is Streptomycin biosynthesis - Gracilibacillus salitolerans.
KEGG pathway grc00521
Class: Metabolism > Biosynthesis of other secondary metabolites

Streptomycin is an aminocyclitol-aminoglycoside antibiotic produced by Streptomyces griseus. Streptomycin consists of aminocyclitol (streptidine), 6-deoxyhexose (streptose), and N-methyl-L-glucosamine moieties, which are formed by independent biosynthetic pathways. All of the moieties are derived from D-glucose. The streptidine moiety is synthesized via myo-inositol, which is then oxidized at C-1 and transaminated to give scyllo-inosamine. After phosphorylation, the compound is transamidinated by arginine. The same procedure is repeated at the C-3 position. The streptose moiety is made from D-glucose via a dTDP-glucose pathway. The exact biosynthetic route for the N-methyl-L-glucosamine moiety is unknown, though the biosynthetic gene cluster have been proposed.

Drugs
- Streptomycin (INN)

Related pathways
- Polyketide sugar unit biosynthesis
